Galactose metabolism in Halorubrum lacusprofundi ATCC 49239
Subsystem of KBase model GCF_000022205.1, a genome-scale metabolic model of Halorubrum lacusprofundi ATCC 49239. It holds 6 reactions and 11 genes.
The model file names no subsystems; reactions are grouped by the subsystem or pathway that their identifiers have in BiGG, VMH, KEGG or MetaCyc, so a group may be only a fragment of its pathway.

- UDP-glucose ⇌ UDP-galactose in the cytosol. UDPglucose 4-epimerase (EC 5.1.3.2), encoded by HLAC_RS02390 and HLAC_RS05460 and HLAC_RS05315 and HLAC_RS16910 and azf and HLAC_RS12775 and HLAC_RS05310 and HLAC_RS12210 and HLAC_RS00850.
- H2O + Stachyose → Galactose + Melitose in the cytosol. a-galactosidase (stachyose) (EC 3.2.1.22), encoded by HLAC_RS14185.
- H2O + Melibiose ⇌ D-Glucose + Galactose in the cytosol. melibiose galactohydrolase (EC 3.2.1.22), encoded by HLAC_RS14185.
- H2O + Melitose → Sucrose + Galactose in the cytosol. Raffinose galactohydrolase (EC 3.2.1.22), encoded by HLAC_RS14185.
- H2O + Melitose → D-Fructose + Melibiose in the cytosol. Raffinose fructohydrolase (EC 3.2.1.26), encoded by HLAC_RS12370.
- H2O + Manninotriose → Galactose + Melibiose in the cytosol. rxn03838 (EC 3.2.1.22), encoded by HLAC_RS14185.